L-leucine biosynthesis in Sinosporangium album

Class: Amino-acid biosynthesis. Proteins placed by automatic annotation (unreviewed entries).

Sub-pathway: L-leucine from 3-methyl-2-oxobutanoate
Step 1 of 4: 2-isopropylmalate synthase (EC 2.3.3.13). Genes: leuA (SAMN05421505_101340, A0A1G7RBI8), leuA (SAMN05421505_102194, A0A1G7S7D5)
  3-methyl-2-oxobutanoate + acetyl-CoA + H2O = (2S)-2-isopropylmalate + CoA + H(+) [RHEA:21524]
Step 2 of 4: 3-isopropylmalate dehydratase (EC 4.2.1.33). Genes: leuC (SAMN05421505_11352, A0A1G8AYQ0), leuD (SAMN05421505_11353, A0A1G8AYT7)
  (2R,3S)-3-isopropylmalate = (2S)-2-isopropylmalate [RHEA:32287]
Step 4 of 4: branched-chain-amino-acid transaminase (EC 2.6.1.42). Genes: SAMN05421505_11322 (A0A1G8AWK4), SAMN05421505_12178 (A0A1G8EVN6)
  L-leucine + 2-oxoglutarate = 4-methyl-2-oxopentanoate + L-glutamate [RHEA:18321]
  L-isoleucine + 2-oxoglutarate = (S)-3-methyl-2-oxopentanoate + L-glutamate [RHEA:24801]
  L-valine + 2-oxoglutarate = 3-methyl-2-oxobutanoate + L-glutamate [RHEA:24813]
